A KEGG organism pathway
Organism: Aminirod propionatiphilus (Prokaryotes > Bacteria > Synergistota > Aminirod)
Genes are placed on KEGG's reference pathway by orthology. The organism may not use every step.

Reactions
  D-Glucose 1-phosphate <=> D-Glucose 6-phosphate (R08639, EC 5.4.2.2). Catalysed by phosphomannomutase / phosphoglucomutase: KIH16_11690.
  D-Glucose => D-Glucose 6-phosphate. ATP + D-Glucose <=> ADP + D-Glucose 6-phosphate (R00299, EC 2.7.1.2). Catalysed by glucokinase: KIH16_00075.

This pathway is Streptomycin biosynthesis - Aminirod propionatiphilus.
KEGG pathway aprp00521
Class: Metabolism > Biosynthesis of other secondary metabolites

Streptomycin is an aminocyclitol-aminoglycoside antibiotic produced by Streptomyces griseus. Streptomycin consists of aminocyclitol (streptidine), 6-deoxyhexose (streptose), and N-methyl-L-glucosamine moieties, which are formed by independent biosynthetic pathways. All of the moieties are derived from D-glucose. The streptidine moiety is synthesized via myo-inositol, which is then oxidized at C-1 and transaminated to give scyllo-inosamine. After phosphorylation, the compound is transamidinated by arginine. The same procedure is repeated at the C-3 position. The streptose moiety is made from D-glucose via a dTDP-glucose pathway. The exact biosynthetic route for the N-methyl-L-glucosamine moiety is unknown, though the biosynthetic gene cluster have been proposed.
